LPS lipid A biosynthesis in Cupriavidus nantongensis

Class: Bacterial outer membrane biogenesis. Proteins placed by automatic annotation (unreviewed entries).

Member: glucosamine-1-phosphate N-acetyltransferase (EC 2.3.1.157); UDP-N-acetylglucosamine diphosphorylase (EC 2.7.7.23). Genes: glmU (A2G96_02385, A0A142JF19)
  alpha-D-glucosamine 1-phosphate + acetyl-CoA = N-acetyl-alpha-D-glucosamine 1-phosphate + CoA + H(+) [RHEA:13725]
  N-acetyl-alpha-D-glucosamine 1-phosphate + UTP + H(+) = UDP-N-acetyl-alpha-D-glucosamine + diphosphate [RHEA:13509]
Member: UDP-3-O-(3-hydroxymyristoyl)glucosamine N-acyltransferase (EC 2.3.1.191). Genes: lpxD (A2G96_13910, A0A142JKZ0)
  a UDP-3-O-[(3R)-3-hydroxyacyl]-alpha-D-glucosamine + a (3R)-hydroxyacyl-[ACP] = a UDP-2-N,3-O-bis[(3R)-3-hydroxyacyl]-alpha-D-glucosamine + holo-[ACP] + H(+) [RHEA:53836]
Member: lipid-A-disaccharide synthase (EC 2.4.1.182). Genes: lpxB (A2G96_13895, A0A142JKY7)
  a lipid X + a UDP-2-N,3-O-bis[(3R)-3-hydroxyacyl]-alpha-D-glucosamine = a lipid A disaccharide + UDP + H(+) [RHEA:67828]
